Organism: Chryseobacterium geocarposphaerae. Proteins placed by automatic annotation (unreviewed entries).

Other members. Genes: lspA (CLV73_3189, A0A2M9C370)

Pathway: lipoprotein biosynthesis (signal peptide cleavage) (protein modification) in Chryseobacterium geocarposphaerae.
